Protein lipoylation via endogenous pathway in Azomonas macrocytogenes

Class: Protein modification. Proteins placed by automatic annotation (unreviewed entries).

Sub-pathway: protein N(6)-(lipoyl)lysine from octanoyl-[acyl-carrier-protein]
Step 1 of 2: lipoyl(octanoyl) transferase (EC 2.3.1.181). Genes: lipB (FHR87_000904, A0A839SYU9)
  octanoyl-[ACP] + L-lysyl-[protein] = N(6)-octanoyl-L-lysyl-[protein] + holo-[ACP] + H(+) [RHEA:17665]
Step 2 of 2: lipoyl synthase (EC 2.8.1.8). Genes: lipA (FHR87_000905, A0A839SZE6)
  [[Fe-S] cluster scaffold protein carrying a second [4Fe-4S](2+) cluster] + N(6)-octanoyl-L-lysyl-[protein] + 2 oxidized [2Fe-2S]-[ferredoxin] + 2 S-adenosyl-L-methionine + 4 H(+) = [[Fe-S] cluster scaffold protein] + N(6)-[(R)-dihydrolipoyl]-L-lysyl-[protein] + 4 Fe(3+) + 2 hydrogen sulfide + 2 5'-deoxyadenosine + 2 L-methionine + 2 reduced [2Fe-2S]-[ferredoxin] [RHEA:16585]
